Pathway: Secondary bile acid biosynthesis - Aequoribacter fuscus
KEGG pathway afus00121
Organism: Aequoribacter fuscus (Prokaryotes > Bacteria > other Gammaproteobacteria > Aequoribacter)
Genes are placed on KEGG's reference pathway by orthology. The organism may not use every step.
Class: Metabolism > Lipid metabolism

The secondary bile acids are derived from the primary bile acids by the enzymatic action of intestinal bacteria through the process of deconjugation and dehydroxylation. The secondary bile acids in humans include deoxycholic acid and lithocholic acid, formed from the 7alpha-dehydroxylation of cholic acid and chenodeoxycholic acid, respectively.

Genes
EYZ66_13050: SDR family oxidoreductase [K00076; EC 1.1.1.159]
